Organism: Buchnera aphidicola (Brachycaudus cardui). Proteins placed by automatic annotation (unreviewed entries).

Sub-pathway: IMP from hypoxanthine
Step 1 of 1: hypoxanthine phosphoribosyltransferase (EC 2.4.2.8). Genes: hpt (D9V67_01000, A0A4D6Y174)
  IMP + diphosphate = hypoxanthine + 5-phospho-alpha-D-ribose 1-diphosphate [RHEA:17973]
  GMP + diphosphate = guanine + 5-phospho-alpha-D-ribose 1-diphosphate [RHEA:25424]

Pathway: IMP biosynthesis via salvage pathway (purine metabolism) in Buchnera aphidicola (Brachycaudus cardui).
